# Amino sugar and nucleotide sugar metabolism - Pseudomonas hormoni
KEGG pathway phom00520
Organism: Pseudomonas hormoni (Prokaryotes > Bacteria > other Gammaproteobacteria > Pseudomonas)
Projected from a reference pathway through KEGG orthologs, so not all of it need apply to this organism.
Only part of this genome's gene assignments is listed here.
Class: Metabolism > Glycan biosynthesis and metabolism

UDP-MurNAc biosynthesis, Fru-6P => UDP-MurNAc (module M00995, complete in this genome):
(1) D-Fructose 6-phosphate => D-Glucosamine 6-phosphate. Reaction R00768.
(2) D-Glucosamine 6-phosphate <=> alpha-D-Glucosamine 1-phosphate. alpha-D-Glucosamine 1-phosphate <=> D-Glucosamine 6-phosphate (R02060, EC 5.4.2.10). Catalysed by phosphoglucosamine mutase: glmM (KJF94_00420).
(3) alpha-D-Glucosamine 1-phosphate => N-Acetyl-alpha-D-glucosamine 1-phosphate. Acetyl-CoA + alpha-D-Glucosamine 1-phosphate <=> CoA + N-Acetyl-alpha-D-glucosamine 1-phosphate (R05332, EC 2.3.1.157). Catalysed by bifunctional UDP-N-acetylglucosamine pyrophosphorylase / glucosamine-1-phosphate N-acetyltransferase: glmU (KJF94_26475).
(4) N-Acetyl-alpha-D-glucosamine 1-phosphate => UDP-N-acetyl-alpha-D-glucosamine. UTP + N-Acetyl-alpha-D-glucosamine 1-phosphate <=> Diphosphate + UDP-N-acetyl-alpha-D-glucosamine (R00416, EC 2.7.7.23). Catalysed by bifunctional UDP-N-acetylglucosamine pyrophosphorylase / glucosamine-1-phosphate N-acetyltransferase: glmU.
(5) UDP-N-acetyl-alpha-D-glucosamine => UDP-N-acetyl-3-(1-carboxyvinyl)-D-glucosamine. Phosphoenolpyruvate + UDP-N-acetyl-alpha-D-glucosamine <=> UDP-N-acetyl-3-(1-carboxyvinyl)-D-glucosamine + Orthophosphate (R00660, EC 2.5.1.7). Catalysed by UDP-N-acetylglucosamine 1-carboxyvinyltransferase: murA (KJF94_01165).
(6) UDP-N-acetyl-3-(1-carboxyvinyl)-D-glucosamine => UDP-N-acetylmuramate. UDP-N-acetylmuramate + NAD+ <=> UDP-N-acetyl-3-(1-carboxyvinyl)-D-glucosamine + NADH + H+ (R03191, EC 1.3.1.98). Catalysed by UDP-N-acetylmuramate dehydrogenase: murB (KJF94_18925). Alternatively: UDP-N-acetylmuramate + NADP+ <=> UDP-N-acetyl-3-(1-carboxyvinyl)-D-glucosamine + NADPH + H+ (R03192, EC 1.3.1.98). Catalysed by UDP-N-acetylmuramate dehydrogenase: murB.

UDP-Glc biosynthesis, Glc => UDP-Glc (module M00549, complete in this genome):
(1) alpha-D-Glucose => alpha-D-Glucose 6-phosphate. ATP + alpha-D-Glucose <=> ADP + alpha-D-Glucose 6-phosphate (R01786, EC 2.7.1.2). Catalysed by glucokinase: KJF94_20000.
(2) alpha-D-Glucose 6-phosphate <=> D-Glucose 1-phosphate. D-Glucose 1-phosphate <=> alpha-D-Glucose 6-phosphate (R00959, EC 5.4.2.2). Catalysed by phosphoglucomutase: pgm (KJF94_10855); phosphomannomutase / phosphoglucomutase: KJF94_25775.
(3) D-Glucose 1-phosphate <=> UDP-glucose. UTP + D-Glucose 1-phosphate <=> Diphosphate + UDP-glucose (R00289, EC 2.7.7.9). Catalysed by UTP--glucose-1-phosphate uridylyltransferase: galU (KJF94_10180).

UDP-MurNAc biosynthesis, anhMurNAc => UDP-MurNAc (module M00996, complete in this genome):
(1) 1,6-Anhydro-N-acetyl-beta-muramate => N-Acetylmuramic acid 6-phosphate. Reaction R12755.
(2) N-Acetylmuramic acid 6-phosphate => N-Acetylmuramate. N-Acetylmuramic acid 6-phosphate + H2O <=> N-Acetylmuramate + Orthophosphate (R11785, EC 3.1.3.105). Catalysed by N-acetyl-D-muramate 6-phosphate phosphatase: mupP (KJF94_05325).
(3) N-Acetylmuramate => N-Acetylmuramic acid alpha-1-phosphate. Reaction R11024.
(4) N-Acetylmuramic acid alpha-1-phosphate => UDP-N-acetylmuramate. N-Acetylmuramic acid alpha-1-phosphate + UTP <=> UDP-N-acetylmuramate + Diphosphate (R11025, EC 2.7.7.99). Catalysed by N-acetyl-alpha-D-muramate 1-phosphate uridylyltransferase: KJF94_23835.

Further reactions:
D-Mannose 6-phosphate <=> D-Mannose 1-phosphate (R01818, EC 5.4.2.8). Catalysed by phosphomannomutase / phosphoglucomutase: KJF94_25775.
UDP-glucuronate <=> UDP-D-galacturonate (R01385, EC 5.1.3.6). Catalysed by UDP-glucuronate 4-epimerase: KJF94_16630.
UDP-glucose <=> UDP-alpha-D-galactose (R00291, EC 5.1.3.2). Catalysed by UDP-glucose 4-epimerase: KJF94_00215, galE (KJF94_08150), KJF94_23290.
UDP-N-acetyl-alpha-D-glucosamine <=> UDP-N-acetyl-D-mannosamine (R00420, EC 5.1.3.14). Catalysed by UDP-N-acetylglucosamine 2-epimerase (non-hydrolysing): wecB (KJF94_09820), wecB (KJF94_13220), wecB (KJF94_22225).
N-Acetyl-D-glucosamine 6-phosphate => D-Glucosamine 6-phosphate. N-Acetyl-D-glucosamine 6-phosphate + H2O <=> D-Glucosamine 6-phosphate + Acetate (R02059, EC 3.5.1.25). Catalysed by N-acetylglucosamine-6-phosphate deacetylase: nagA (KJF94_02110).
N-Acetyl-D-glucosamine => N-Acetyl-D-glucosamine 6-phosphate. Protein N(pi)-phospho-L-histidine + N-Acetyl-D-glucosamine <=> Protein histidine + N-Acetyl-D-glucosamine 6-phosphate (R05199, EC 2.7.1.193). Catalysed by N-acetylglucosamine PTS system EIICBA or EIICB component: nagE (KJF94_02095).
Chitobiose => N-Acetyl-D-glucosamine. Chitobiose + H2O <=> 2 N-Acetyl-D-glucosamine (R00022, EC 3.2.1.52). Catalysed by beta-N-acetylhexosaminidase: nagZ (KJF94_06320).
alpha-D-Glucose 6-phosphate <=> beta-D-Fructose 6-phosphate (R02740, EC 5.3.1.9). Catalysed by glucose-6-phosphate isomerase: pgi (KJF94_22090).
alpha-D-Glucose 6-phosphate <=> D-Fructose 6-phosphate (R13199, EC 5.3.1.9). Catalysed by glucose-6-phosphate isomerase: pgi.
D-Glucose 1-phosphate <=> CDP-glucose. CTP + D-Glucose 1-phosphate <=> Diphosphate + CDP-glucose (R00956, EC 2.7.7.33). Catalysed by glucose-1-phosphate cytidylyltransferase: rfbF (KJF94_04540).
D-Glucose 1-phosphate => dTDP-glucose. dTTP + D-Glucose 1-phosphate <=> Diphosphate + dTDP-glucose (R02328, EC 2.7.7.24). Catalysed by glucose-1-phosphate thymidylyltransferase: rfbA (KJF94_27845).
GDP-mannose => GDP-D-mannuronate. GDP-mannose + H2O + 2 NAD+ <=> GDP-D-mannuronate + 2 NADH + 2 H+ (R00880, EC 1.1.1.132). Catalysed by GDP-mannose 6-dehydrogenase: KJF94_01550, KJF94_13595.

Modules complete in this genome:
UDP-Glc biosynthesis, Glc => UDP-Glc (M00549)
UDP-GlcNAc biosynthesis, prokaryotes, Fru-6P => UDP-GlcNAc (M00909)
UDP-MurNAc biosynthesis, Fru-6P => UDP-MurNAc (M00995)
UDP-GlcA/GalA biosynthesis, UDP-Glc => UDP-GlcA => UDP-GalA (M00999)
UDP-MurNAc biosynthesis, anhMurNAc => UDP-MurNAc (M00996)
GDP-Man biosynthesis, Fru-6P => GDP-Man (M01000)
